CMP-3-deoxy-D-manno-octulosonate biosynthesis in Propionispora hippei DSM 15287

Class: Nucleotide-sugar biosynthesis. Proteins placed by automatic annotation (unreviewed entries).

Sub-pathway: CMP-3-deoxy-D-manno-octulosonate from 3-deoxy-D-manno-octulosonate and CTP
Step 1 of 1: 3-deoxy-manno-octulosonate cytidylyltransferase (EC 2.7.7.38). Genes: kdsB (SAMN02745170_01267, A0A1M6EPG1)
  3-deoxy-alpha-D-manno-oct-2-ulosonate + CTP = CMP-3-deoxy-beta-D-manno-octulosonate + diphosphate [RHEA:23448]
